Organism: Aspergillus leporis. Proteins placed by automatic annotation (unreviewed entries).

Sub-pathway: 5-amino-1-(5-phospho-D-ribosyl)imidazole from N(2)-formyl-N(1)-(5-phospho-D-ribosyl)glycinamide
Step 1 of 2: phosphoribosylformylglycinamidine synthase (EC 6.3.5.3). Genes: BDV29DRAFT_175805 (A0A5N5X1S9)
  N(2)-formyl-N(1)-(5-phospho-beta-D-ribosyl)glycinamide + L-glutamine + ATP + H2O = 2-formamido-N(1)-(5-O-phospho-beta-D-ribosyl)acetamidine + L-glutamate + ADP + phosphate + H(+) [RHEA:17129]
Step 2 of 2: phosphoribosylformylglycinamidine cyclo-ligase (EC 6.3.3.1); phosphoribosylamine--glycine ligase (EC 6.3.4.13). Genes: BDV29DRAFT_180174 (A0A5N5WUE5)
  2-formamido-N(1)-(5-O-phospho-beta-D-ribosyl)acetamidine + ATP = 5-amino-1-(5-phospho-beta-D-ribosyl)imidazole + ADP + phosphate + H(+) [RHEA:23032]
  5-phospho-beta-D-ribosylamine + glycine + ATP = N(1)-(5-phospho-beta-D-ribosyl)glycinamide + ADP + phosphate + H(+) [RHEA:17453]

Sub-pathway: 5-amino-1-(5-phospho-D-ribosyl)imidazole-4-carboxylate from 5-amino-1-(5-phospho-D-ribosyl)imidazole (carboxylase route)
Step 1 of 1: phosphoribosylaminoimidazole carboxylase (EC 4.1.1.21). Genes: BDV29DRAFT_164972 (A0A5N5XEI7)
  5-amino-1-(5-phospho-D-ribosyl)imidazole-4-carboxylate + H(+) = 5-amino-1-(5-phospho-beta-D-ribosyl)imidazole + CO2 [RHEA:10792]

Sub-pathway: 5-amino-1-(5-phospho-D-ribosyl)imidazole-4-carboxamide from 5-amino-1-(5-phospho-D-ribosyl)imidazole-4-carboxylate
Step 2 of 2: adenylosuccinate lyase (EC 4.3.2.2). Genes: BDV29DRAFT_173571 (A0A5N5X362)
  N(6)-(1,2-dicarboxyethyl)-AMP = fumarate + AMP [RHEA:16853]
  (2S)-2-[5-amino-1-(5-phospho-beta-D-ribosyl)imidazole-4-carboxamido]succinate = 5-amino-1-(5-phospho-beta-D-ribosyl)imidazole-4-carboxamide + fumarate [RHEA:23920]

Sub-pathway: IMP from 5-formamido-1-(5-phospho-D-ribosyl)imidazole-4-carboxamide
Step 1 of 1: IMP cyclohydrolase (EC 3.5.4.10); phosphoribosylaminoimidazolecarboxamide formyltransferase (EC 2.1.2.3). Genes: BDV29DRAFT_172995 (A0A5N5X6E6)
  IMP + H2O = 5-formamido-1-(5-phospho-D-ribosyl)imidazole-4-carboxamide [RHEA:18445]
  (6R)-10-formyltetrahydrofolate + 5-amino-1-(5-phospho-beta-D-ribosyl)imidazole-4-carboxamide = 5-formamido-1-(5-phospho-D-ribosyl)imidazole-4-carboxamide + (6S)-5,6,7,8-tetrahydrofolate [RHEA:22192]

Not placed at a step:
Other members. Genes: BDV29DRAFT_190168 (A0A5N5X3V9), BDV29DRAFT_188892 (A0A5N5XD70)

Pathway: IMP biosynthesis via de novo pathway (purine metabolism) in Aspergillus leporis.
